# Cellular respiration > oxidative phosphorylation > NADH dehydrogenase complex > module Q (electron output) > component NQO6/PSST

Organism: Helianthus annuus
Source: MapMan bin assignment (PLAZA 5.0)

Genes assigned to this bin (2):
- HanXRQChr03g0079051
- HanXRQChr13g0410711

Identifier: 2.4.1.2.3
Parent bin: Cellular respiration > oxidative phosphorylation > NADH dehydrogenase complex > module Q (electron output)
